MapMan bin: Nucleotide metabolism > purines > salvage pathway > adenine phosphoribosyltransferase
Species: Citrus clementina
Database: MapMan bin assignment (PLAZA 5.0)
Identifier: 6.1.3.1
Parent bin: Nucleotide metabolism > purines > salvage pathway

Genes assigned to this bin (4):
- Ciclev10002564m.g
- LOC18042543 (adenine phosphoribosyltransferase 1, chloroplastic)
- LOC18049887 (adenine phosphoribosyltransferase 4)
- LOC18054194 (adenine phosphoribosyltransferase 5)
